Pathway: Starch and sucrose metabolism - Marinobacter psychrophilus
KEGG pathway mpq00500
Organism: Marinobacter psychrophilus (Prokaryotes > Bacteria > other Gammaproteobacteria > Marinobacter)
Projected from a reference pathway through KEGG orthologs, so not all of it need apply to this organism.
Class: Metabolism > Carbohydrate metabolism

[Reactions]
- D-Glucose 1-phosphate => UDP-glucose. UTP + D-Glucose 1-phosphate <=> Diphosphate + UDP-glucose (R00289, EC 2.7.7.9). Catalysed by UTP--glucose-1-phosphate uridylyltransferase: ABA45_10520.
- D-Glucose 1-phosphate <=> D-Glucose 6-phosphate (R08639, EC 5.4.2.2). Catalysed by phosphomannomutase / phosphoglucomutase: ABA45_16685.
- D-Glucose 6-phosphate <=> D-Fructose 6-phosphate (R00771, EC 5.3.1.9). Catalysed by glucose-6-phosphate isomerase: ABA45_02945.
- D-Fructose => D-Fructose 6-phosphate. ATP + D-Fructose <=> ADP + D-Fructose 6-phosphate (R00760, EC 2.7.1.4). Catalysed by fructokinase: ABA45_10740.
- Sucrose <=> D-Fructose + D-Glucose 1-phosphate. Sucrose + Orthophosphate <=> D-Fructose + D-Glucose 1-phosphate (R00803, EC 2.4.1.7). Catalysed by sucrose phosphorylase: ABA45_05940.
